# O-Antigen repeat unit biosynthesis - Paenibacillus albicereus
KEGG pathway palr00542
Organism: Paenibacillus albicereus (Prokaryotes > Bacteria > Bacilli > Paenibacillus)
Derived from the reference map by orthology, which does not show that the pathway is active here.
Class: Metabolism > Glycan biosynthesis and metabolism

O-antigen is a repetitive glycan polymer synthesized as the most variable part in the lipopolysaccharide (LPS) biosynthesis (map00541). Structural diversity of O-antigen repeat units results from genetic diversity as summarized here for completely sequenced Escherichia coli genomes, many of which are for pathogenic strains.

Genes:
HGI30_21230: undecaprenyl/decaprenyl-phosphate alpha-N-acetylglucosaminyl 1-phosphate transferase [K02851; EC 2.7.8.33, 2.7.8.35]
